salidroside biosynthesis

Organism: Oryza punctata
Source: OpunctataCyc enzyme list, placed on PMN pathways by enzyme name (computationally predicted pathway/genome database)

Reaction steps:
1. L-tyrosine + H+ => tyramine + CO2 (EC 4.1.1.28, 4.1.1.25; TYROSINE-DECARBOXYLASE-RXN)
   enzyme: tyrosine decarboxylase, encoded by OPUNC01G31410, OPUNC10G05440, OPUNC10G07910, OPUNC05G19990, OPUNC07G11090, OPUNC07G11100
2. tyramine + dioxygen + H2O => (4-hydroxyphenyl)acetaldehyde + ammonium + hydrogen peroxide (EC 1.4.3.4; RXN-5821)
   no enzyme is linked to this step in the database
3. H+ + (4-hydroxyphenyl)acetaldehyde + NADH => 4-tyrosol + NAD+ (EC 1.1.1.1; RXN3O-4113)
   no enzyme is linked to this step in the database
4. 4-tyrosol + UDP-α-D-glucose => salidroside + UDP + H+ (RXN-12370)
   enzyme: tyrosol UDP-glucosyltransferase, encoded by OPUNC03G31010, OPUNC03G35350

Genes (8): OPUNC01G31410, OPUNC10G05440, OPUNC10G07910, OPUNC05G19990, OPUNC07G11090, OPUNC07G11100, OPUNC03G31010, OPUNC03G35350

Identifier: PWY-6802
Pathway class: Secondary Metabolite Biosynthesis
Evidence in the reference record: computational

Summary (from the reference record of this pathway):
salidroside is an important pharmaceutical compound isolated from Rhodiola species. These species are mainly found in alpine regions of Asia and Scandinavia. salidroside is an adaptogen with medicinal properties such as anti-fatigue, anti-senescence and anti-radiation effects. Natural habitats are limiting for its continuous supply and the cultivation of this plant requires 4-5 years, therefore, alternate ways to produce salidroside have been explored using in vitro studies. salidroside is a phenylethanoid glycoside and is derived from phenylalanine or L-tyrosine. Over expression of PAL gene did not increase salidroside production as shown in this study [PMID 18426479]. salidroside production, using Rhodiola sachalinensis hairy roots induced by Agrobacterium rhizogenes gave promising yields. The optimal concentration of the precursors; tyrosol, phenylalanine and L-tyrosine along with elicitor concentration was established in this study [PMID 17329834]. salidroside is mainly found in the roots. The glycosylation of tyrosol is the final step of the biosynthesis of salidroside, the glycosyltransferases responsible for salidroside biosynthesis have been isolated [PMID 21497865] and [PMID 17333022]. The biosynthesis of tyrosol was worked out latter; its precursor was thought to be tyramine, which is synthesized from L-tyrosine. The isolation and over expression of a tyrosine decarboxylase resulted in the increase in tyrosol and salidroside production, indicating its role in the biosynthesis of salidroside [PMID 21538102]. Further, in this study [PMID 15227984] it has been shown that red light promotes salidroside production but decreases the plant biomass.
